Mycolic acid biosynthesis - Oceaniferula spumae
KEGG pathway osu00074
Organism: Oceaniferula spumae (Prokaryotes > Bacteria > Verrucomicrobiota > Oceaniferula)
The steps and any description are KEGG's general ones. This genome's genes are matched to them by orthology.
Class: Metabolism > Lipid metabolism

Reactions
* Malonyl-CoA + Acyl-carrier protein => Malonyl-[acyl-carrier protein]. Malonyl-CoA + Acyl-carrier protein <=> CoA + Malonyl-[acyl-carrier protein] (R01626, EC 2.3.1.39). Catalysed by [acyl-carrier-protein] S-malonyltransferase: fabD (NT6N_33720).
* Apo-[acyl-carrier protein] => Acyl-carrier protein. CoA + Apo-[acyl-carrier protein] <=> Adenosine 3',5'-bisphosphate + Acyl-carrier protein (R01625, EC 2.7.8.7). Catalysed by holo-[acyl-carrier protein] synthase: acpS (NT6N_00300).

Other genes on the map
* NT6N_28070: acyl carrier protein [K02078]
* acpP (NT6N_38660): (GenBank) acyl carrier protein [K02078]
